Oxidative phosphorylation in Streptomyces kasugaensis

Class: Energy metabolism. Proteins placed by automatic annotation (unreviewed entries).

Member: cytochrome-c oxidase (EC 7.1.1.9). Genes: ctaD (EYS09_29550, A0A4Q9HMS2)
  4 Fe(II)-[cytochrome c] + O2 + 8 H(+)(in) = 4 Fe(III)-[cytochrome c] + 2 H2O + 4 H(+)(out) [RHEA:11436]
